Pyrimidine metabolism - Bradyrhizobium daqingense
KEGG pathway bdg00240
Organism: Bradyrhizobium daqingense (Prokaryotes > Bacteria > Alphaproteobacteria > Bradyrhizobium)
Derived from the reference map by orthology, which does not show that the pathway is active here.
Only part of this genome's gene assignments is listed here.
Class: Metabolism > Nucleotide metabolism

Pyrimidine deoxyribonucleotide biosynthesis, UDP => dTTP (module M00938, complete in this genome)
Step 1: UDP => dUDP. Reaction R02018.
Step 2: dUDP <=> dUTP. ATP + dUDP <=> ADP + dUTP (R02331, EC 2.7.4.6). Catalysed by nucleoside-diphosphate kinase: ndk (LPJ38_22600).
Step 3: dUTP => dUMP. dUTP + H2O <=> dUMP + Diphosphate (R02100, EC 3.6.1.23). Catalysed by dUTP diphosphatase: dut (LPJ38_03720).
Step 4: dUMP => dTMP. Reaction R02101 or R06613.
Step 5: dTMP => dTDP. ATP + dTMP <=> ADP + dTDP (R02094, EC 2.7.4.9). Catalysed by dTMP kinase: tmk (LPJ38_24670).
Step 6: dTDP <=> dTTP. ATP + dTDP <=> ADP + dTTP (R02093, EC 2.7.4.6). Catalysed by nucleoside-diphosphate kinase: ndk.

Pyrimidine ribonucleotide biosynthesis, UMP => UDP/UTP,CDP/CTP (module M00052, partly present)
Step 1: UMP <=> UDP. ATP + UMP <=> ADP + UDP (R00158, EC 2.7.4.22). Catalysed by uridylate kinase: pyrH (LPJ38_26025).
Step 2: UDP <=> UTP. ATP + UDP <=> ADP + UTP (R00156, EC 2.7.4.6). Catalysed by nucleoside-diphosphate kinase: ndk.
Step 3: UTP => CTP. Reaction R00571 or R00573.
Step 4: CTP <=> CDP. ATP + CDP <=> ADP + CTP (R00570, EC 2.7.4.6). Catalysed by nucleoside-diphosphate kinase: ndk.

Further reactions
- 5,6-Dihydrouracil <=> 3-Ureidopropionate. 5,6-Dihydrouracil + H2O <=> 3-Ureidopropionate (R02269, EC 3.5.2.2). Catalysed by dihydropyrimidinase: hydA (LPJ38_09970), hydA (LPJ38_19690), hydA (LPJ38_20305), hydA (LPJ38_20840).
- (R)-5,6-Dihydrothymine <=> (R)-3-Ureidoisobutyrate. (R)-5,6-Dihydrothymine + H2O <=> (R)-3-Ureidoisobutyrate (R03055, EC 3.5.2.2). Catalysed by dihydropyrimidinase: hydA.
- L-Glutamine => Carbamoyl phosphate. 2 ATP + L-Glutamine + HCO3- + H2O <=> 2 ADP + Orthophosphate + L-Glutamate + Carbamoyl phosphate (R00575, EC 6.3.5.5). Catalysed by carbamoyl-phosphate synthase large subunit: carB (LPJ38_11110); carbamoyl-phosphate synthase small subunit: carA (LPJ38_11145).
- Carbamoyl phosphate => N-Carbamoyl-L-aspartate. Carbamoyl phosphate + L-Aspartate <=> Orthophosphate + N-Carbamoyl-L-aspartate (R01397, EC 2.1.3.2). Catalysed by aspartate carbamoyltransferase catalytic subunit: LPJ38_27510.
- N-Carbamoyl-L-aspartate <=> (S)-Dihydroorotate. (S)-Dihydroorotate + H2O <=> N-Carbamoyl-L-aspartate (R01993, EC 3.5.2.3). Catalysed by dihydroorotase: LPJ38_19740.
- Orotate + 5-Phospho-alpha-D-ribose 1-diphosphate <=> Orotidine 5'-phosphate. Orotidine 5'-phosphate + Diphosphate <=> Orotate + 5-Phospho-alpha-D-ribose 1-diphosphate (R01870, EC 2.4.2.10). Catalysed by orotate phosphoribosyltransferase: pyrE (LPJ38_07945).
- Orotidine 5'-phosphate => UMP. Orotidine 5'-phosphate <=> UMP + CO2 (R00965, EC 4.1.1.23). Catalysed by orotidine-5'-phosphate decarboxylase: pyrF (LPJ38_04135).
- 3-Oxopropanoate => 3-Hydroxypropanoate. 3-Hydroxypropanoate + NADP+ <=> 3-Oxopropanoate + NADPH + H+ (R09289, EC 1.1.1.-). Catalysed by 3-hydroxy acid dehydrogenase / malonic semialdehyde reductase: LPJ38_33430.
- Uracil => UMP. UMP + Diphosphate <=> Uracil + 5-Phospho-alpha-D-ribose 1-diphosphate (R00966, EC 2.4.2.9). Catalysed by uracil phosphoribosyltransferase: upp (LPJ38_11650), upp (LPJ38_13520).
- UMP => Uridine. UMP + H2O <=> Uridine + Orthophosphate (R00963, EC 3.1.3.5). Catalysed by 5'/3'-nucleotidase: surE (LPJ38_25545).
- dUMP => dUDP. ATP + dUMP <=> ADP + dUDP (R02098, EC 2.7.4.9). Catalysed by dTMP kinase: tmk.
- dUMP => Deoxyuridine. dUMP + H2O <=> Deoxyuridine + Orthophosphate (R02102, EC 3.1.3.5). Catalysed by 5'/3'-nucleotidase: surE.
- dTMP => Thymidine. dTMP + H2O <=> Thymidine + Orthophosphate (R01569, EC 3.1.3.5). Catalysed by 5'/3'-nucleotidase: surE.
- dTTP => dTMP. dTTP + H2O <=> dTMP + Diphosphate (R11323, EC 3.6.1.9). Catalysed by nucleoside triphosphate diphosphatase: mazG (LPJ38_24525).
- UTP => UMP. UTP + H2O <=> UMP + Diphosphate (R00662, EC 3.6.1.9). Catalysed by nucleoside triphosphate diphosphatase: mazG.
- CTP => CMP. CTP + H2O <=> CMP + Diphosphate (R00515, EC 3.6.1.9). Catalysed by nucleoside triphosphate diphosphatase: mazG.
- Cytosine => Uracil. Cytosine + H2O <=> Uracil + Ammonia (R00974, EC 3.5.4.1). Catalysed by cytosine/creatinine deaminase: LPJ38_21415.
- CMP => Cytidine. CMP + H2O <=> Cytidine + Orthophosphate (R00511, EC 3.1.3.5). Catalysed by 5'/3'-nucleotidase: surE.
- CMP <=> CDP. ATP + CMP <=> ADP + CDP (R00512, EC 2.7.4.25). Catalysed by CMP/dCMP kinase: cmk (LPJ38_03815).
- dCDP <=> dCTP. ATP + dCDP <=> ADP + dCTP (R02326, EC 2.7.4.6). Catalysed by nucleoside-diphosphate kinase: ndk.
- dCMP => Deoxycytidine. dCMP + H2O <=> Deoxycytidine + Orthophosphate (R01664, EC 3.1.3.5). Catalysed by 5'/3'-nucleotidase: surE.
- dCMP <=> dCDP. ATP + dCMP <=> ADP + dCDP (R01665, EC 2.7.4.25). Catalysed by CMP/dCMP kinase: cmk.
- 2'-Deoxy-5-hydroxymethylcytidine-5'-diphosphate => 2'-Deoxy-5-hydroxymethylcytidine-5'-triphosphate. 2'-Deoxy-5-hydroxymethylcytidine-5'-diphosphate + ATP <=> 2'-Deoxy-5-hydroxymethylcytidine-5'-triphosphate + ADP (R00139, EC 2.7.4.6). Catalysed by nucleoside-diphosphate kinase: ndk.
- 5-Methylcytosine => Thymine. 5-Methylcytosine + H2O <=> Thymine + Ammonia (R01411, EC 3.5.4.1). Catalysed by cytosine/creatinine deaminase: LPJ38_21415.
- 3'-UMP => Uridine. 3'-UMP + H2O <=> Uridine + Orthophosphate (R01877, EC 3.1.3.6). Catalysed by 5'/3'-nucleotidase: surE.
- 3'-CMP => Cytidine. 3'-CMP + H2O <=> Cytidine + Orthophosphate (R02370, EC 3.1.3.6). Catalysed by 5'/3'-nucleotidase: surE.

Modules complete in this genome
- Pyrimidine deoxyribonucleotide biosynthesis, UDP => dTTP (M00938)
